MapMan bin: Vesicle trafficking > post-Golgi trafficking > vesicle tethering > TRAPP-III-complex-specific components
Species: Oryza sativa ssp. indica
Database: MapMan bin assignment (PLAZA 5.0)
Identifier: 22.3.4.7
Parent bin: Vesicle trafficking > post-Golgi trafficking > vesicle tethering
Child terms with annotated genes: Vesicle trafficking > post-Golgi trafficking > vesicle tethering > TRAPP-III-complex-specific components > component TRAPPC8/TRS85 (1); Vesicle trafficking > post-Golgi trafficking > vesicle tethering > TRAPP-III-complex-specific components > component TRAPPC11 (1); Vesicle trafficking > post-Golgi trafficking > vesicle tethering > TRAPP-III-complex-specific components > component TRAPPC12 (1)

Vesicle trafficking > post-Golgi trafficking > vesicle tethering > TRAPP-III-complex-specific components > component TRAPPC8/TRS85 (1):
OsR498G0307173100.01

Vesicle trafficking > post-Golgi trafficking > vesicle tethering > TRAPP-III-complex-specific components > component TRAPPC11 (1):
- OsR498G0204648100.01

Vesicle trafficking > post-Golgi trafficking > vesicle tethering > TRAPP-III-complex-specific components > component TRAPPC12 (1):
OsR498G0204089400.01
